MapMan bin: Nucleotide metabolism > pyrimidines > de novo biosynthesis > CTP synthetase
Species: Helianthus annuus
Database: MapMan bin assignment (PLAZA 5.0)
Identifier: 6.2.1.6
Parent bin: Nucleotide metabolism > pyrimidines > de novo biosynthesis

Genes assigned to this bin (4):
HanXRQChr01g0000841, HanXRQChr05g0137361, HanXRQChr10g0278911, HanXRQChr14g0438831
